# Protein translocation > chloroplast > inner envelope Sec2 post-import insertion system > component SecE2

Organism: Amborella trichopoda
Source: MapMan bin assignment (PLAZA 5.0)

Genes assigned to this bin (1):
- ATR0598G093

Identifier: 23.1.4.3
Parent bin: Protein translocation > chloroplast > inner envelope Sec2 post-import insertion system
